BCL3: predicted functional interactions
Reactome functional interaction network. Organism: Homo sapiens.

- BCL3 has a predicted functional interaction (classifier score) with CHUK (0.91), CYLD (0.91), HDAC1 (0.91), NFKB2 (0.98), RELB (0.88).